A KEGG organism pathway
Organism: Halomicrobium mukohataei (Prokaryotes > Archaea > Methanobacteriota > Halomicrobium)
Derived from the reference map by orthology, which does not show that the pathway is active here.

[Reaction sequence 1 (genes listed for only part of it)]
1) Tetrahydrofolate <=> 5,10-Methylenetetrahydrofolate. 5,10-Methylenetetrahydrofolate + Glycine + H2O <=> Tetrahydrofolate + L-Serine (R00945, EC 2.1.2.1). Catalysed by glycine hydroxymethyltransferase: Hmuk_2892, Hmuk_2216.
2) 5,10-Methylenetetrahydrofolate <=> 5,10-Methenyltetrahydrofolate. 5,10-Methylenetetrahydrofolate + NADP+ <=> 5,10-Methenyltetrahydrofolate + NADPH (R01220, EC 1.5.1.5). Catalysed by methylenetetrahydrofolate dehydrogenase (NADP+) / methenyltetrahydrofolate cyclohydrolase: Hmuk_2214.
3) 5,10-Methenyltetrahydrofolate <=> 10-Formyltetrahydrofolate. 5,10-Methenyltetrahydrofolate + H2O <=> 10-Formyltetrahydrofolate + H+ (R01655, EC 3.5.4.9). Catalysed by methylenetetrahydrofolate dehydrogenase (NADP+) / methenyltetrahydrofolate cyclohydrolase: Hmuk_2214.
4) 10-Formyltetrahydrofolate <=> Tetrahydrofolate. Reaction R00943. No gene is listed for this step.

[Further reactions]
Tetrahydrofolate <=> 5,10-Methylenetetrahydrofolate. [Protein]-S8-aminomethyldihydrolipoyllysine + Tetrahydrofolate <=> Dihydrolipoylprotein + 5,10-Methylenetetrahydrofolate + Ammonia (R04125, EC 2.1.2.10). Catalysed by glycine cleavage system T protein (aminomethyltransferase): Hmuk_0266, Hmuk_1892.
5,10-Methylenetetrahydrofolate <=> Dihydrofolate. dUMP + 5,10-Methylenetetrahydrofolate <=> Dihydrofolate + dTMP (R02101, EC 2.1.1.45). Catalysed by thymidylate synthase: Hmuk_3006.
Dihydrofolate <=> Tetrahydrofolate. Tetrahydrofolate + NAD+ <=> Dihydrofolate + NADH + H+ (R00936, EC 1.5.1.3). Catalysed by dihydrofolate reductase: Hmuk_1491, Hmuk_3007.
Dihydrofolate <=> Tetrahydrofolate. Tetrahydrofolate + NADP+ <=> Dihydrofolate + NADPH + H+ (R00939, EC 1.5.1.3). Catalysed by dihydrofolate reductase: Hmuk_1491, Hmuk_3007.
5,10-Methenyltetrahydrofolate => Folinic acid. Folinic acid <=> 5,10-Methenyltetrahydrofolate + H2O (R02300, EC 2.1.2.10). Catalysed by glycine cleavage system T protein (aminomethyltransferase): Hmuk_0266, Hmuk_1892.
Folinic acid => 5,10-Methenyltetrahydrofolate. ATP + Folinic acid + H+ <=> ADP + Orthophosphate + 5,10-Methenyltetrahydrofolate (R02301, EC 6.3.3.2). Catalysed by 5-formyltetrahydrofolate cyclo-ligase: Hmuk_1673.
5,10-Methenyltetrahydrofolate => Tetrahydrofolate. 5'-Phosphoribosylglycinamide + 5,10-Methenyltetrahydrofolate + H2O <=> 5'-Phosphoribosyl-N-formylglycinamide + Tetrahydrofolate (R04326, EC 2.1.2.2). Catalysed by phosphoribosylglycinamide/phosphoribosylaminoimidazolecarboxamide formyltransferase: Hmuk_3155.
10-Formyltetrahydrofolate => Tetrahydrofolate. 10-Formyltetrahydrofolate + H2O <=> Formate + Tetrahydrofolate (R00944, EC 3.5.1.10). Catalysed by formyltetrahydrofolate deformylase: Hmuk_1421.
10-Formyltetrahydrofolate <=> Tetrahydrofolate. 10-Formyltetrahydrofolate + 5'-Phosphoribosylglycinamide <=> Tetrahydrofolate + 5'-Phosphoribosyl-N-formylglycinamide (R04325, EC 2.1.2.2). Catalysed by phosphoribosylglycinamide/phosphoribosylaminoimidazolecarboxamide formyltransferase: Hmuk_3155.
10-Formyltetrahydrofolate <=> Tetrahydrofolate. 10-Formyltetrahydrofolate + 1-(5'-Phosphoribosyl)-5-amino-4-imidazolecarboxamide <=> Tetrahydrofolate + 1-(5'-Phosphoribosyl)-5-formamido-4-imidazolecarboxamide (R04560, EC 2.1.2.3). Catalysed by phosphoribosylglycinamide/phosphoribosylaminoimidazolecarboxamide formyltransferase: Hmuk_3155.
Folate => Tetrahydrofolate. Tetrahydrofolate + 2 NAD+ <=> Folate + 2 NADH + 2 H+ (R00937, EC 1.5.1.3). Catalysed by dihydrofolate reductase: Hmuk_1491, Hmuk_3007.
Folate => Tetrahydrofolate. Tetrahydrofolate + 2 NADP+ <=> Folate + 2 NADPH + 2 H+ (R00940, EC 1.5.1.3). Catalysed by dihydrofolate reductase: Hmuk_1491, Hmuk_3007.
Folate <=> Dihydrofolate. Dihydrofolate + NAD+ <=> Folate + NADH + H+ (R02235, EC 1.5.1.3). Catalysed by dihydrofolate reductase: Hmuk_1491, Hmuk_3007.
Folate <=> Dihydrofolate. Dihydrofolate + NADP+ <=> Folate + NADPH + H+ (R02236, EC 1.5.1.3). Catalysed by dihydrofolate reductase: Hmuk_1491, Hmuk_3007.

Name of this pathway: One carbon pool by folate - Halomicrobium mukohataei
KEGG pathway hmu00670
Class: Metabolism > Metabolism of cofactors and vitamins

[Modules complete in this genome]
Glycine cleavage system (M00621)
